NAD(+) biosynthesis in Gymnodraco acuticeps

Class: Cofactor biosynthesis. Proteins placed by automatic annotation (unreviewed entries).

Sub-pathway: nicotinamide D-ribonucleotide from 5-phospho-alpha-D-ribose 1-diphosphate and nicotinamide
Step 1 of 1: nicotinamide phosphoribosyltransferase (EC 2.4.2.12). Genes: nampt2 (A0A6P8VV23), nampt1 (A0A6P8W2V3)
  beta-nicotinamide D-ribonucleotide + diphosphate = 5-phospho-alpha-D-ribose 1-diphosphate + nicotinamide + H(+) [RHEA:16149]

Sub-pathway: nicotinate D-ribonucleotide from nicotinate
Step 1 of 1: nicotinate phosphoribosyltransferase (EC 6.3.4.21). Genes: naprt (A0A6P8VRG5)
  5-phospho-alpha-D-ribose 1-diphosphate + nicotinate + ATP + H2O = nicotinate beta-D-ribonucleotide + ADP + phosphate + diphosphate [RHEA:36163]

Sub-pathway: quinolinate from L-kynurenine
Step 1 of 3: kynurenine 3-monooxygenase (EC 1.14.13.9). Genes: LOC117551442 (A0A6P8V4E9)
  L-kynurenine + NADPH + O2 + H(+) = 3-hydroxy-L-kynurenine + NADP(+) + H2O [RHEA:20545]
Step 2 of 3: kynureninase (EC 3.7.1.3). Genes: kynu (A0A6P8U7L0)
  L-kynurenine + H2O = anthranilate + L-alanine + H(+) [RHEA:16813]
  3-hydroxy-L-kynurenine + H2O = 3-hydroxyanthranilate + L-alanine + H(+) [RHEA:25143]
Step 3 of 3: 3-hydroxyanthranilate 3,4-dioxygenase (EC 1.13.11.6). Genes: haao (A0A6P8V4L5)
  3-hydroxyanthranilate + O2 = (2Z,4Z)-2-amino-3-carboxymuconate 6-semialdehyde [RHEA:17953]

Sub-pathway: nicotinate D-ribonucleotide from quinolinate
Step 1 of 1: nicotinate-nucleotide diphosphorylase (carboxylating) (EC 2.4.2.19). Genes: LOC117562519 (A0A6P8WFV9)
  nicotinate beta-D-ribonucleotide + CO2 + diphosphate = quinolinate + 5-phospho-alpha-D-ribose 1-diphosphate + 2 H(+) [RHEA:12733]

Sub-pathway: deamido-NAD(+) from nicotinate D-ribonucleotide
Step 1 of 1: nicotinate-nucleotide adenylyltransferase (EC 2.7.7.18); nicotinamide-nucleotide adenylyltransferase (EC 2.7.7.1). Genes: LOC117541909 (A0A6P8TLV1), nmnat2 (A0A6P8UL93)
  nicotinate beta-D-ribonucleotide + ATP + H(+) = deamido-NAD(+) + diphosphate [RHEA:22860]
  beta-nicotinamide D-ribonucleotide + ATP + H(+) = diphosphate + NAD(+) [RHEA:21360]

Sub-pathway: NAD(+) from deamido-NAD(+) (L-Gln route)
Step 1 of 1: NAD(+) synthase (glutamine-hydrolyzing) (EC 6.3.5.1). Genes: nadsyn1 (A0A6P8V5I9)
  deamido-NAD(+) + L-glutamine + ATP + H2O = L-glutamate + AMP + diphosphate + NAD(+) + H(+) [RHEA:24384]
